Organism: Pseudocercospora fijiensis CIRAD86. Proteins placed by automatic annotation (unreviewed entries).

Sub-pathway: 5-aminolevulinate from glycine
Step 1 of 1: 5-aminolevulinate synthase (EC 2.3.1.37). Genes: MYCFIDRAFT_57285 (M3AWS9)
  succinyl-CoA + glycine + H(+) = 5-aminolevulinate + CO2 + CoA [RHEA:12921]

Sub-pathway: coproporphyrinogen-III from 5-aminolevulinate
Step 1 of 4: porphobilinogen synthase (EC 4.2.1.24). Genes: MYCFIDRAFT_152961 (M3B606)
  2 5-aminolevulinate = porphobilinogen + 2 H2O + H(+) [RHEA:24064]
Step 2 of 4: hydroxymethylbilane synthase (EC 2.5.1.61). Genes: MYCFIDRAFT_39769 (M3AN53)
  4 porphobilinogen + H2O = hydroxymethylbilane + 4 NH4(+) [RHEA:13185]
Step 4 of 4: uroporphyrinogen decarboxylase (EC 4.1.1.37). Genes: MYCFIDRAFT_87905 (M2ZKJ5)
  uroporphyrinogen III + 4 H(+) = coproporphyrinogen III + 4 CO2 [RHEA:19865]
  uroporphyrinogen I + 4 H(+) = coproporphyrinogen I + 4 CO2 [RHEA:31239]

Sub-pathway: protoporphyrin-IX from protoporphyrinogen-IX
Step 1 of 1: protoporphyrinogen oxidase (EC 1.3.3.4). Genes: MYCFIDRAFT_211877 (M3AVP6)
  protoporphyrinogen IX + 3 O2 = protoporphyrin IX + 3 H2O2 [RHEA:25576]

Not placed at a step:
Other members. Genes: MYCFIDRAFT_211753 (M2ZPU7), MYCFIDRAFT_150663 (M3ALZ3)

Pathway: protoporphyrin-IX biosynthesis (porphyrin-containing compound metabolism) in Pseudocercospora fijiensis CIRAD86.
